AMP biosynthesis via salvage pathway in Fusarium acutatum

Class: Purine metabolism. Proteins placed by automatic annotation (unreviewed entries).

Sub-pathway: AMP from adenine
Step 1 of 1: adenine phosphoribosyltransferase (EC 2.4.2.7). Genes: FACUT_3807 (A0A8H4JVY3)
  AMP + diphosphate = 5-phospho-alpha-D-ribose 1-diphosphate + adenine [RHEA:16609]

Sub-pathway: AMP from adenosine
Step 1 of 1: adenosine kinase (EC 2.7.1.20). Genes: FACUT_12529 (A0A8H4NJ33)
  adenosine + ATP = AMP + ADP + H(+) [RHEA:20824]
